Alanine and Aspartate Metabolism in Nocardiopsis salina YIM 90010
Subsystem of EMBL GEMs Nocardiopsis salina YIM 90010, a genome-scale metabolic model of Nocardiopsis salina YIM 90010. It holds 5 reactions and 8 genes.
The model file names no subsystems; reactions are grouped by the subsystem or pathway that their identifiers have in BiGG, VMH, KEGG or MetaCyc, so a group may be only a fragment of its pathway.

1. Alanine racemase, EC 5.1.1.1
   L-Alanine ⇌ D-Alanine  (cytosol)
   Genes: WP_017616072.1

2. D-Amino acid dehydrogenase, EC 1.4.99.1
   D-Alanine + FAD + H2O → FADH2 + Ammonium + Pyruvate  (cytosol)
   Genes: WP_017612357.1 or WP_017615157.1

3. L-alanine transaminase, EC 2.6.1.2
   2-Oxoglutarate + L-Alanine ⇌ L-Glutamate + Pyruvate  (cytosol)
   Genes: WP_017613648.1 or WP_017615446.1

4. Aspartate transaminase, EC 2.6.1.1
   2-Oxoglutarate + L-Aspartate ⇌ L-Glutamate + Oxaloacetate  (cytosol)
   Genes: WP_017615365.1 or WP_040702942.1

5. L-asparaginase, EC 3.5.1.38
   L-Asparagine + H2O → L-Aspartate + Ammonium  (cytosol)
   Genes: WP_017612352.1

Genes: WP_017616072.1, WP_017613648.1, WP_017615446.1, WP_017612352.1, WP_017615365.1, WP_040702942.1, WP_017612357.1, WP_017615157.1